Organism: Methanococcoides burtonii DSM 6242, genome GCF_000013725.1 (Euryarchaeota); 1 of 3 orthologous groups of one pathway present.

- ThrC, Threonine synthase (COG0498; EC 4.2.3.1): MBUR_RS02325 (WP_011498604.1, 447 aa), MBUR_RS07495 (WP_011499505.1, 417 aa)
  O-phospho-L-homoserine + H2O = L-threonine + phosphate
Not found in this genome: ThrB (COG0083), SrkA (COG2334)

Pathway or system: Threonine biosynthesis.
